A KEGG organism pathway
Organism: Benincasa hispida (wax gourd) (Eukaryotes > Plants > Eudicots > Cucumber family)
Derived from the reference map by orthology, which does not show that the pathway is active here.

[Reaction sequence 1]
1. L-Glutamate => gamma-L-Glutamyl-L-cysteine. ATP + L-Glutamate + L-Cysteine <=> ADP + Orthophosphate + gamma-L-Glutamyl-L-cysteine (R00894, EC 6.3.2.2). Catalysed by glutamate---cysteine ligase: GSH1 (120067689).
2. gamma-L-Glutamyl-L-cysteine => Glutathione. ATP + gamma-L-Glutamyl-L-cysteine + Glycine <=> ADP + Orthophosphate + Glutathione (R00497, EC 6.3.2.3). Catalysed by glutathione synthase: GSH2 (120069926).

[Further reactions]
gamma-L-Glutamyl-L-cysteine => L-Cysteine + 5-Oxoproline. gamma-L-Glutamyl-L-cysteine <=> 5-Oxoproline + L-Cysteine (R02743, EC 4.3.2.9). Catalysed by gamma-glutamylcyclotransferase, plant: 120084920, 120075179, 120075407.
5-Oxoproline => L-Glutamate. ATP + 5-Oxoproline + 2 H2O <=> ADP + Orthophosphate + L-Glutamate (R00251, EC 3.5.2.9). Catalysed by 5-oxoprolinase (ATP-hydrolysing): OXP1 (120092941).
NADPH + Glutathione disulfide => NADP+ + Glutathione. 2 Glutathione + NADP+ <=> Glutathione disulfide + NADPH + H+ (R00115, EC 1.8.1.7). Catalysed by glutathione reductase (NADPH): 120068350, GR (120086855).
Glutathione => Glutathione disulfide. Hydrogen peroxide + 2 Glutathione <=> Glutathione disulfide + 2 H2O (R00274, EC 1.11.1.9). Catalysed by glutathione peroxidase: 120068256, 120092897, 120085654, 120088031, 120077957.
Glutathione => Cys-Gly + L-Glutamate. Glutathione + H2O <=> Cys-Gly + L-Glutamate (R00494, EC 3.4.19.13). Catalysed by gamma-glutamyltranspeptidase / glutathione hydrolase / leukotriene-C4 hydrolase: GGT4 (120079982), 120074393, 120074467.
Cys-Gly => Glycine + L-Cysteine. Cys-Gly + H2O <=> L-Cysteine + Glycine (R00899, EC 3.4.11.1, 3.4.11.2). Catalysed by leucyl aminopeptidase: 120079246, 120079247, 120079996; aminopeptidase N: 120067187.
Glutathione <=> Glutathione disulfide. Dehydroascorbate + 2 Glutathione <=> Glutathione disulfide + Ascorbate (R01108, EC 1.8.5.1). Catalysed by glutathione dehydrogenase/transferase: 120081792, 120070347.
Glutathione + L-Amino acid => (5-L-Glutamyl)-L-amino acid + Cys-Gly. Glutathione + L-Amino acid <=> Cys-Gly + (5-L-Glutamyl)-L-amino acid (R01262, EC 2.3.2.2). Catalysed by gamma-glutamyltranspeptidase / glutathione hydrolase / leukotriene-C4 hydrolase: GGT4, 120074393, 120074467.
(5-L-Glutamyl)-L-amino acid <=> 5-Oxoproline + L-Amino acid (R03749, EC 4.3.2.9). Catalysed by gamma-glutamylcyclotransferase, plant: 120084920, 120075179, 120075407.
RX + Glutathione => R-S-Glutathione. RX + Glutathione <=> Halide + R-S-Glutathione (R03522, EC 2.5.1.18). Catalysed by glutathione S-transferase: 120067060, 120091544, 120091650, 120068409, 120092576, GSTL2 (120081782), 120070023, 120071386, 120071552, 120071987, 120072506, 120072507, 120072560, 120072561, 120084204, 120084205, 120084536, 120084549, ATGSTF13 (120084593), 120085130, 120085413, 120074269, 120086229, 120086230, 120074404, 120074603, GSTT1 (120086650), 120087601, 120075830, 120090213; glutathione dehydrogenase/transferase: 120081792, 120070347.
R-S-Glutathione => R-S-Cysteinylglycine + L-Glutamate. R-S-Glutathione + H2O <=> R-S-Cysteinylglycine + L-Glutamate (R03916, EC 2.3.2.2). Catalysed by gamma-glutamyltranspeptidase / glutathione hydrolase / leukotriene-C4 hydrolase: GGT4, 120074393, 120074467.
R-S-Cysteinylglycine => S-Substituted L-cysteine + Glycine. R-S-Cysteinylglycine + H2O <=> S-Substituted L-cysteine + Glycine (R04951, EC 3.4.11.1, 3.4.11.2). Catalysed by leucyl aminopeptidase: 120079246, 120079247, 120079996; aminopeptidase N: 120067187.
Glutathione => Glutathione disulfide. 2 Glutathione + ROOH <=> Glutathione disulfide + H2O + ROH (R12578, EC 1.11.1.27). Catalysed by peroxiredoxin 6: PER1 (120069609).
Tryparedoxin => Tryparedoxin disulfide. 2'-Deoxyribonucleoside diphosphate + Tryparedoxin disulfide + H2O <=> Ribonucleoside diphosphate + Tryparedoxin (R08363, EC 1.17.4.1). Catalysed by ribonucleoside-diphosphate reductase subunit M1: RNR1 (120072518); ribonucleoside-diphosphate reductase subunit M2: 120070349, 120071338.
Trypanothione => Trypanothione disulfide. 2'-Deoxyribonucleoside diphosphate + Trypanothione disulfide + H2O <=> Ribonucleoside diphosphate + Trypanothione (R08364, EC 1.17.4.1). Catalysed by ribonucleoside-diphosphate reductase subunit M1: RNR1; ribonucleoside-diphosphate reductase subunit M2: 120070349, 120071338.
NADP+ => NADPH. Isocitrate + NADP+ <=> 2-Oxoglutarate + CO2 + NADPH + H+ (R00267, EC 1.1.1.42). Catalysed by isocitrate dehydrogenase: 120067122, 120080113.
NADP+ => NADPH. 6-Phospho-D-gluconate + NADP+ <=> D-Ribulose 5-phosphate + CO2 + NADPH + H+ (R01528, EC 1.1.1.44). Catalysed by 6-phosphogluconate dehydrogenase: 120079847, 120085034.
NADP+ => NADPH. beta-D-Glucose 6-phosphate + NADP+ <=> D-Glucono-1,5-lactone 6-phosphate + NADPH + H+ (R02736, EC 1.1.1.363, 1.1.1.49). Catalysed by glucose-6-phosphate 1-dehydrogenase: G6PD4 (120080451), 120073811, 120074438.
Ascorbate => Dehydroascorbate. Ascorbate + Hydrogen peroxide <=> Dehydroascorbate + 2 H2O (R00644, EC 1.11.1.11). Catalysed by L-ascorbate peroxidase: 120083781, 120072693, 120087817, APX6 (120075834), TAPX (120076694), 120078025.
L-Ornithine => Putrescine. L-Ornithine <=> Putrescine + CO2 (R00670, EC 4.1.1.17). Catalysed by ornithine decarboxylase: 120075473, 120076195.
Putrescine => Spermidine. S-Adenosylmethioninamine + Putrescine <=> 5'-Methylthioadenosine + Spermidine (R01920, EC 2.5.1.16). Catalysed by spermidine synthase: SPDS3 (120092451), 120081952, 120082529, 120070890, 120071629.
Cadaverine => Aminopropylcadaverine. S-Adenosylmethioninamine + Cadaverine <=> 5'-Methylthioadenosine + Aminopropylcadaverine (R08359, EC 2.5.1.16). Catalysed by spermidine synthase: SPDS3, 120081952, 120082529, 120070890, 120071629.

[Compounds on the reference map, across all species]
NADPH; NADP+; Acetyl-CoA; L-Glutamate; Glycine; Glutathione; Ascorbate; L-Ornithine; L-Cysteine; Glutathione disulfide; Putrescine; L-Amino acid; Spermidine; gamma-L-Glutamyl-L-cysteine; Spermine; RX; Cys-Gly; Cadaverine; 5-Oxoproline; Trypanothione; R-S-Glutathione; Trypanothione disulfide; Bis-gamma-glutamylcystine; (5-L-Glutamyl)-L-amino acid; Dehydroascorbate; S-Substituted L-cysteine; S-Substituted N-acetyl-L-cysteine; R-S-Cysteinylglycine; Glutathionylspermidine; Glutathionylspermine; Bis(glutathionyl)spermine; Bis(glutathionyl)spermine disulfide; Aminopropylcadaverine; Glutathionylaminopropylcadaverine; Homotrypanothione; Homotrypanothione disulfide; Tryparedoxin; Tryparedoxin disulfide

The pathway described above: Glutathione metabolism - Benincasa hispida (wax gourd)
KEGG pathway bhj00480
Class: Metabolism > Metabolism of other amino acids

[Modules complete in this genome]
Glutathione biosynthesis, glutamate => glutathione (M00118)

[Related pathways]
Arginine biosynthesis; Alanine, aspartate and glutamate metabolism; Cysteine and methionine metabolism; Taurine and hypotaurine metabolism; Cyanoamino acid metabolism
